# RNA processing > RNA modification > methylthiolation

Organism: Allium sativum
Source: MapMan bin assignment (PLAZA 5.0)

RNA processing > RNA modification > methylthiolation > tRNA methylthiotransferase (3):
- Asa4G03794
- Asa6G05985
- Asa4G03793

Identifier: 16.5.6
Parent bin: RNA processing > RNA modification
Child terms with annotated genes: RNA processing > RNA modification > methylthiolation > tRNA methylthiotransferase (3)
